RNA biosynthesis > transcriptional regulation > C2C2 transcription factor superfamily > transcription factor (YABBY)
Erigeron canadensis, MapMan bin assignment (PLAZA 5.0)

Identifier: 15.5.1.4
Parent bin: RNA biosynthesis > transcriptional regulation > C2C2 transcription factor superfamily

Genes assigned to this bin (7):
ECA233G4171, ECA234G3391, ECA236G3845, ECA240G2529, ECA240G4206, ECA246G3759, ECA246G4000
